Organism: Caballeronia mineralivorans PML1(12). Proteins placed by automatic annotation (unreviewed entries).

Sub-pathway: S-adenosyl-L-methionine from L-methionine
Step 1 of 1: methionine adenosyltransferase (EC 2.5.1.6). Genes: metK (EOS_27650, A0A0J1CQW0)
  L-methionine + ATP + H2O = S-adenosyl-L-methionine + phosphate + diphosphate [RHEA:21080]

Pathway: S-adenosyl-L-methionine biosynthesis (amino-acid biosynthesis) in Caballeronia mineralivorans PML1(12).
